L-valine degradation in Ferrimonas sediminicola

Class: Amino-acid degradation. Proteins placed by automatic annotation (unreviewed entries).

Member: 3-hydroxyisobutyrate dehydrogenase (EC 1.1.1.31). Genes: mmsB (FCL40_06495, A0A4U1BEZ0)
  3-hydroxy-2-methylpropanoate + NAD(+) = 2-methyl-3-oxopropanoate + NADH + H(+) [RHEA:17681]
